# Protein homeostasis > protein quality control > Hsp60 chaperone system > chaperone (Hsp60)

Organism: Musa acuminata
Source: MapMan bin assignment (PLAZA 5.0)

Genes assigned to this bin (10):
Ma01_g04830 Ma03_g28660 Ma07_g16840 Ma07_g25510 Ma09_g17850 Ma09_g23670 Ma10_g09070 Ma10_g20900 Ma11_g06010 Ma11_g20430

Identifier: 19.1.7.1
Parent bin: Protein homeostasis > protein quality control > Hsp60 chaperone system
